Pathway: Arrhythmogenic right ventricular cardiomyopathy - Mesocricetus auratus (golden hamster)
KEGG pathway maua05412
Organism: Mesocricetus auratus (golden hamster) (Eukaryotes > Animals > Mammals > Rodents)
Projected from a reference pathway through KEGG orthologs, so not all of it need apply to this organism.
Class: Human Diseases > Cardiovascular disease

Arrhythmogenic right ventricular cardiomyopathy (ARVC) is an inherited heart muscle disease that may result in arrhythmia, heart failure, and sudden death. The hallmark pathological findings are progressive myocyte loss and fibrofatty replacement, with a predilection for the right ventricle. A number of genetic studies have identified mutations in various components of the cardiac desmosome that have important roles in the pathogenesis of ARVC. Disruption of desmosomal function by defective proteins might lead to death of myocytes under mechanical stress. The myocardial injury may be accompanied by inflammation. Since regeneration of cardiac myocytes is limited, repair by fibrofatty replacement occurs. Several studies have implicated that desmosome dysfunction results in the delocalization and nuclear translocation of plakoglobin. As a result, competition between plakoglobin and beta-catenin will lead to the inhibition of Wnt/beta-catenin signaling, resulting in a shift from a myocyte fate towards an adipocyte fate of cells. The ryanodine receptor plays a crucial part in electromechanical coupling by control of release of calcium from the sarcoplasmic reticulum into the cytosol. Therefore, defects in this receptor could result in an imbalance of calcium homeostasis that might trigger cell death.

## Interactions and regulation (reference wiring, genes placed by orthology)
Key: -> activation, -| inhibition, => induced expression, =| repressed expression, --- binding, -+- dissociation, ..> indirect effect, -/- lost interaction, ... state change.
Lama2/Lama1 --- Dag1
Dag1 --- Dag1
Sspn --- the complex of Sgcd + Sgcg/Sgcz + Sgcb + Sgca/Sgce
the complex of Sgcd + Sgcg/Sgcz + Sgcb + Sgca/Sgce --- Dag1
Cav3 --- Nos1
Nos1 --- the complex of Snta1/Sntb1/Sntb2 + Dtna
Calcium cation -> Ryr2
Cdh2 --- Cdh2
Ctnnb1 -> Tcf7 group (Tcf7, Tcf7l1, Tcf7l2, Lef1, 121142589 [TCF7L1])
Jup -> Tcf7 group
Dsc2 -/- Dsc2
Dsg2 -/- Dsg2
Dsc2 -/- Dsg2
Gja1 --- Gja1
Dsg2 -/- Dsc2

## Genes
Itga1 (101841837): integrin alpha-1 [K06480]
Itga2 (101836141): integrin alpha-2 [K06481]
Itga2b (101843208): integrin alpha-IIb isoform X1 [K06476]
Itga3 (101823825): integrin alpha-3 isoform X2 [K06482]
Itga4 (101829758): integrin alpha-4 [K06483]
Itga5 (101830043): integrin alpha-5 [K06484]
Itga6 (101839961): integrin alpha-6 isoform X1 [K06485]
Itga7 (101827609): integrin alpha-7 isoform X1 [K06583]
Itga8 (101832049): integrin alpha-8 [K06584]
Itga9 (101838520): integrin alpha-9 isoform X1 [K06585]
Itga10 (101841127): integrin alpha-10 isoform X1 [K06586]
Itga11 (101834992): integrin alpha-11 [K06587]
Itgav (101826420): integrin alpha-V isoform X1 [K06487]
Itgb1 (101835360): integrin beta-1 [K05719]
Itgb3 (101828005): integrin beta-3 [K06493]
Itgb4 (101825566): integrin beta-4 isoform X2 [K06525]
Itgb5 (101841615): integrin beta-5 [K06588]
Itgb6 (101843392): integrin beta-6 [K06589]
Itgb7 (101840069): integrin beta-7 [K06590]
Itgb8 (101841399): integrin beta-8 isoform X1 [K06591]
Sspn (101835685): sarcospan isoform X1 [K22194]
Sgca (101822397): alpha-sarcoglycan precursor [K12565]
Sgcb (101831878): beta-sarcoglycan [K12566]
Sgcg (101825067): gamma-sarcoglycan [K12564]
Sgcd (101837953): delta-sarcoglycan [K12563]
Sgce (101827184): epsilon-sarcoglycan isoform X4 [K27061]
Sgcz (101836085): zeta-sarcoglycan [K27062]
Lama2 (101822630): laminin subunit alpha-2 isoform X1 [K05637]
Lama1 (101824731): laminin subunit alpha-1 [K05637]
Dag1 (101838330): dystroglycan [K06265]
Cav3 (101834069): caveolin-3 [K12959]
Nos1 (101830457): LOW QUALITY PROTEIN: nitric oxide synthase, brain [K13240; EC 1.14.13.39]
Snta1 (101831979): alpha-1-syntrophin [K24063]
Sntb1 (101823679): beta-1-syntrophin [K24064]
Sntb2 (101824886): beta-2-syntrophin isoform X1 [K24064]
Dtna (101827983): dystrobrevin alpha isoform X1 [K26998]
Des (101837949): desmin [K07610]
Actb (101844587): actin, cytoplasmic 1 [K05692]
Actg1 (101839375): actin, cytoplasmic 2 [K05692]
Emd (101828875): emerin [K12569]
Lmna (101827435): lamin isoform X1 [K12641]
Ctnnb1 (101822512): catenin beta-1 [K02105]
Tcf7 (101823261): transcription factor 7 isoform X3 [K02620]
121142589: transcription factor 7-like 1 [K04490]
Tcf7l1 (101839395): transcription factor 7-like 1 isoform X1 [K04490]
Tcf7l2 (101831174): transcription factor 7-like 2 isoform X10 [K04491]
Lef1 (101823226): lymphoid enhancer-binding factor 1 isoform X2 [K04492]
Cacna1c (101834428): voltage-dependent L-type calcium channel subunit alpha-1C isoform X23 [K04850]
Cacna1d (101825756): voltage-dependent L-type calcium channel subunit alpha-1D [K04851]
Cacna1f (101830198): voltage-dependent L-type calcium channel subunit alpha-1F [K04853]
Cacna1s (101835763): voltage-dependent L-type calcium channel subunit alpha-1S isoform X1 [K04857]
Cacnb1 (101838500): voltage-dependent L-type calcium channel subunit beta-1 isoform X1 [K04862]
Cacnb2 (101825511): voltage-dependent L-type calcium channel subunit beta-2 isoform X1 [K04863]
Cacnb3 (101836179): voltage-dependent L-type calcium channel subunit beta-3 isoform X3 [K04864]
Cacnb4 (101844274): voltage-dependent L-type calcium channel subunit beta-4 isoform X1 [K04865]
Cacna2d1 (101835530): voltage-dependent calcium channel subunit alpha-2/delta-1 isoform X1 [K04858]
Cacna2d2 (101827594): voltage-dependent calcium channel subunit alpha-2/delta-2 isoform X8 [K04859]
Cacna2d3 (101837712): LOW QUALITY PROTEIN: voltage-dependent calcium channel subunit alpha-2/delta-3 [K04860]
Cacna2d4 (101834159): voltage-dependent calcium channel subunit alpha-2/delta-4 isoform X1 [K04861]
Cacng1 (101838313): voltage-dependent calcium channel gamma-1 subunit [K04866]
Cacng2 (101822817): voltage-dependent calcium channel gamma-2 subunit isoform X1 [K04867]
Cacng3 (101828143): voltage-dependent calcium channel gamma-3 subunit isoform X1 [K04868]
Cacng4 (101838044): voltage-dependent calcium channel gamma-4 subunit [K04869]
Cacng5 (101837781): voltage-dependent calcium channel gamma-5 subunit isoform X1 [K04870]
Cacng6 (101835632): voltage-dependent calcium channel gamma-6 subunit isoform X1 [K04871]
Cacng7 (101835887): voltage-dependent calcium channel gamma-7 subunit [K04872]
Cacng8 (101827881): voltage-dependent calcium channel gamma-8 subunit [K04873]
Ryr2 (101841801): ryanodine receptor 2 isoform X1 [K04962]
Atp2a2 (101841211): sarcoplasmic/endoplasmic reticulum calcium ATPase 2 [K05853; EC 7.2.2.10]
Atp2a3 (101828431): sarcoplasmic/endoplasmic reticulum calcium ATPase 3 isoform X1 [K05853; EC 7.2.2.10]
Atp2a1 (101824306): sarcoplasmic/endoplasmic reticulum calcium ATPase 1 isoform X1 [K05853; EC 7.2.2.10]
Slc8a3 (101842252): sodium/calcium exchanger 3 isoform X2 [K05849]
Slc8a1 (101823918): sodium/calcium exchanger 1 isoform X1 [K05849]
Slc8a2 (101828775): sodium/calcium exchanger 2 [K05849]
Cdh2 (101832943): cadherin-2 [K06736]
Jup (101834605): junction plakoglobin [K10056]
Ctnna3 (101837517): catenin alpha-3 isoform X1 [K05691]
Ctnna1 (101837296): catenin alpha-1 isoform X1 [K05691]
Ctnna2 (101828296): catenin alpha-2 isoform X1 [K05691]
Actn3 (101842197): alpha-actinin-3 [K21073]
Actn2 (101842066): alpha-actinin-2 [K21073]
Dsc2 (101832418): desmocollin-2 isoform X1 [K07601]
Pkp2 (101830795): plakophilin-2 [K12642]
Dsp (101826587): desmoplakin isoform X1 [K10381]
Dsg2 (101836769): desmoglein-2 [K07597]
Gja1 (101825407): gap junction alpha-1 protein [K07372]

## Compounds on the reference map, across all species
Calcium cation; Sodium cation

## Related pathways
Cardiac muscle contraction; Wnt signaling pathway; ECM-receptor interaction; Gap junction
